Organism: Capsicum annuum
Source: MapMan bin assignment (PLAZA 5.0)

Genes assigned to this bin (18):
CAN.G1070.2, CAN.G1333.10, CAN.G1374.22, CAN.G1781.15, CAN.G186.32, CAN.G2112.1, CAN.G283.4, CAN.G31.7, CAN.G316.11, CAN.G333.10, CAN.G337.97, CAN.G350.54, CAN.G375.14, CAN.G414.11, CAN.G481.68, CAN.G551.81, CAN.G784.6, CAN.G941.8

MapMan bin: Vesicle trafficking > post-Golgi trafficking > vesicle tethering > RAB-GTPase activation > RAB-GTPase-activating protein (RAB-GAP)
Identifier: 22.3.4.2.1
Parent bin: Vesicle trafficking > post-Golgi trafficking > vesicle tethering > RAB-GTPase activation
